MapMan bin: Redox homeostasis > ascorbate-based redox regulation > ascorbate metabolism > L-galactose biosynthesis pathway > L-galactose dehydrogenase (GalDH)
Species: Saccharum spontaneum
Database: MapMan bin assignment (PLAZA 5.0)
Identifier: 10.5.6.1.7
Parent bin: Redox homeostasis > ascorbate-based redox regulation > ascorbate metabolism > L-galactose biosynthesis pathway

Genes assigned to this bin (5):
- Sspon.02G0030090-4D
- Sspon.02G0030090-1T
- Sspon.02G0030090-2B
- Sspon.02G0030090-1A
- Sspon.02G0030090-3C
